# Cell cycle organisation > mitosis and meiosis > sister chromatid separation > cohesin establishment > cohesin cofactor (PDS5)

Organism: Allium sativum
Source: MapMan bin assignment (PLAZA 5.0)

Genes assigned to this bin (7):
Asa2G06563, Asa6G04656, Asa4G00234, Asa7G00999, Asa8G03006, Asa3G01889, Asa2G06510

Identifier: 13.3.4.3.2
Parent bin: Cell cycle organisation > mitosis and meiosis > sister chromatid separation > cohesin establishment
